# Protein biosynthesis > ribosome biogenesis > rRNA biosynthesis > post-transcriptional rRNA modification > methylation > rRNA adenosine dimethylase (PFC)

Organism: Lolium perenne
Source: MapMan bin assignment (PLAZA 5.0)

Genes assigned to this bin (1):
- V3.Lp_chr6_0G1502

Identifier: 17.1.1.2.1.3
Parent bin: Protein biosynthesis > ribosome biogenesis > rRNA biosynthesis > post-transcriptional rRNA modification > methylation
